Propanoate metabolism - Balearica regulorum gibbericeps (East African grey crowned-crane)
KEGG pathway breg00640
Organism: Balearica regulorum gibbericeps (East African grey crowned-crane) (Eukaryotes > Animals > Birds > other Neoaves)
The steps and any description are KEGG's general ones. This genome's genes are matched to them by orthology.
Only part of this genome's gene assignments is listed here.
Class: Metabolism > Carbohydrate metabolism

Malonate semialdehyde pathway, propanoyl-CoA => acetyl-CoA (module M00013, partly present)
(1) Propanoyl-CoA <=> Propenoyl-CoA. Electron-transferring flavoprotein + Propanoyl-CoA <=> Reduced electron-transferring flavoprotein + Propenoyl-CoA (R04432, EC 1.3.8.1). Catalysed by butyryl-CoA dehydrogenase: ACADS (104635703). Alternatively: Propanoyl-CoA + Oxygen <=> Propenoyl-CoA + Hydrogen peroxide (R12356, EC 1.3.3.6). Catalysed by acyl-CoA oxidase: ACOX1 (104639150), ABLIM2 (104642421).
(2) Propenoyl-CoA <=> 3-Hydroxypropionyl-CoA. 3-Hydroxypropionyl-CoA <=> Propenoyl-CoA + H2O (R03045, EC 4.2.1.17). Catalysed by enoyl-CoA hydratase / 3-hydroxyacyl-CoA dehydrogenase / 3,2-trans-enoyl-CoA isomerase: EHHADH (104634099); enoyl-CoA hydratase / long-chain 3-hydroxyacyl-CoA dehydrogenase: HADHA (104638864).
(3) 3-Hydroxypropionyl-CoA => 3-Hydroxypropanoate. 3-Hydroxypropanoate + CoA <=> 3-Hydroxypropionyl-CoA + H2O (R03158, EC 3.1.2.4). Catalysed by 3-hydroxyisobutyryl-CoA hydrolase: HIBCH (104640746).
(4) 3-Hydroxypropanoate <=> 3-Oxopropanoate. Reaction R01608.
(5) 3-Oxopropanoate => Acetyl-CoA. 3-Oxopropanoate + CoA + NAD+ <=> Acetyl-CoA + CO2 + NADH + H+ (R00705, EC 1.2.1.18, 1.2.1.27). Catalysed by malonate-semialdehyde dehydrogenase (acetylating) / methylmalonate-semialdehyde dehydrogenase: ALDH6A1 (104638372). Alternatively: 3-Oxopropanoate + CoA + NADP+ <=> Acetyl-CoA + CO2 + NADPH + H+ (R00706, EC 1.2.1.18). Catalysed by malonate-semialdehyde dehydrogenase (acetylating) / methylmalonate-semialdehyde dehydrogenase: ALDH6A1.

Propanoyl-CoA metabolism, propanoyl-CoA => succinyl-CoA (module M00741, partly present)
(1) Propanoyl-CoA => (S)-Methylmalonyl-CoA. ATP + Propanoyl-CoA + HCO3- <=> ADP + Orthophosphate + (S)-Methylmalonyl-CoA (R01859, EC 6.4.1.3). Catalysed by propionyl-CoA carboxylase beta subunit: PCCB (104638808).
(2) (S)-Methylmalonyl-CoA <=> (R)-Methylmalonyl-CoA. (R)-Methylmalonyl-CoA <=> (S)-Methylmalonyl-CoA (R02765, EC 5.1.99.1). Catalysed by methylmalonyl-CoA/ethylmalonyl-CoA epimerase: MCEE (104631520).
(3) (R)-Methylmalonyl-CoA <=> Succinyl-CoA (R00833, EC 5.4.99.2). Catalysed by methylmalonyl-CoA mutase: MMUT (104642767).

Further reactions
* Propanoyl-CoA <=> Propionyladenylate. Propionyladenylate + CoA <=> AMP + Propanoyl-CoA (R00926, EC 6.2.1.1). Catalysed by acetyl-CoA synthetase: 104633728, ACSS2 (104640295), ACSS1 (104642789).
* Propionyladenylate <=> Propanoate. ATP + Propanoate <=> Diphosphate + Propionyladenylate (R01354, EC 6.2.1.1). Catalysed by acetyl-CoA synthetase: 104633728, ACSS2, ACSS1.
* Thiamin diphosphate + 2-Oxobutanoate => 2-(alpha-Hydroxypropyl)thiamine diphosphate. 2-Oxobutanoate + Thiamin diphosphate <=> 2-(alpha-Hydroxypropyl)thiamine diphosphate + CO2 (R10996, EC 1.2.4.4). Catalysed by 2-oxoisovalerate dehydrogenase E1 component subunit beta: BCKDHB (104633800).
* 2-(alpha-Hydroxypropyl)thiamine diphosphate + Enzyme N6-(lipoyl)lysine <=> Enzyme N6-(S-propyldihydrolipoyl)lysine + Thiamin diphosphate (R10997, EC 1.2.4.4). Catalysed by 2-oxoisovalerate dehydrogenase E1 component subunit beta: BCKDHB.
* Enzyme N6-(S-propyldihydrolipoyl)lysine => Enzyme N6-(dihydrolipoyl)lysine + Propanoyl-CoA. Propanoyl-CoA + Enzyme N6-(dihydrolipoyl)lysine <=> CoA + Enzyme N6-(S-propyldihydrolipoyl)lysine (R10998, EC 2.3.1.168). Catalysed by 2-oxoisovalerate dehydrogenase E2 component (dihydrolipoyl transacylase): DBT (104636944).
* Enzyme N6-(dihydrolipoyl)lysine => Enzyme N6-(lipoyl)lysine. Enzyme N6-(dihydrolipoyl)lysine + NAD+ <=> Enzyme N6-(lipoyl)lysine + NADH + H+ (R07618, EC 1.8.1.4). Catalysed by dihydrolipoyl dehydrogenase: DLD (104638967).
* beta-Alanine <=> 3-Oxopropanoate. beta-Alanine + 2-Oxoglutarate <=> 3-Oxopropanoate + L-Glutamate (R00908, EC 2.6.1.19). Catalysed by 4-aminobutyrate aminotransferase / (S)-3-amino-2-methylpropionate transaminase: ABAT (104630658).
* Acetyl-CoA => Malonyl-CoA. ATP + Acetyl-CoA + HCO3- <=> ADP + Orthophosphate + Malonyl-CoA (R00742, EC 6.4.1.2). Catalysed by acetyl-CoA carboxylase / biotin carboxylase 2: ACACB (104637633); acetyl-CoA carboxylase / biotin carboxylase 1: ACACA (104633129).
* Malonyl-CoA => Acetyl-CoA. Malonyl-CoA <=> Acetyl-CoA + CO2 (R00233, EC 4.1.1.9). Catalysed by malonyl-CoA decarboxylase: MLYCD (104636557).
* (S)-Methylmalonyl-CoA => Propanoyl-CoA. (S)-Methylmalonyl-CoA <=> Propanoyl-CoA + CO2 (R00923, EC 4.1.1.-). Catalysed by ethylmalonyl-CoA/methylmalonyl-CoA decarboxylase: 104634838, ECHDC1 (104635680).
* (S)-Methylmalonate semialdehyde => Propanoyl-CoA. (S)-Methylmalonate semialdehyde + CoA + NAD+ <=> Propanoyl-CoA + CO2 + NADH + H+ (R00935, EC 1.2.1.27). Catalysed by malonate-semialdehyde dehydrogenase (acetylating) / methylmalonate-semialdehyde dehydrogenase: ALDH6A1.
* Succinate <=> Succinyl-CoA. GTP + Succinate + CoA <=> GDP + Orthophosphate + Succinyl-CoA (R00432, EC 6.2.1.4). Catalysed by succinyl-CoA synthetase alpha subunit: SUCLG1 (104633071); succinyl-CoA synthetase beta subunit: SUCLG2 (104635530), SUCLA2 (104640685).
* 2-Hydroxybutanoic acid <=> 2-Oxobutanoate. 2-Hydroxybutanoic acid + NAD+ <=> 2-Oxobutanoate + NADH + H+ (R01000, EC 1.1.1.27). Catalysed by L-lactate dehydrogenase: 104633756, LDHB (104635794).
